Organism: Musa acuminata
Source: MapMan bin assignment (PLAZA 5.0)

Genes assigned to this bin (3):
- Ma04_g38640
- Ma06_g15190
- Ma05_g01980

MapMan bin: Cytoskeleton organisation > microtubular network > Kinesin microtubule-based motor protein activities > motor protein (Kinesin-8)
Identifier: 20.1.3.7
Parent bin: Cytoskeleton organisation > microtubular network > Kinesin microtubule-based motor protein activities
